Lipoprotein biosynthesis (N-acyl transfer) in Pedobacter psychrophilus

Class: Protein modification. Proteins placed by automatic annotation (unreviewed entries).

Member: apolipoprotein N-acyltransferase (EC 2.3.1.269). Genes: lnt (A5893_12585, A0A179DDI9)
  N-terminal S-1,2-diacyl-sn-glyceryl-L-cysteinyl-[lipoprotein] + a glycerophospholipid = N-acyl-S-1,2-diacyl-sn-glyceryl-L-cysteinyl-[lipoprotein] + a 2-acyl-sn-glycero-3-phospholipid + H(+) [RHEA:48228]
